Coenzyme A biosynthesis in Algibacter pectinivorans

Class: Cofactor biosynthesis. Proteins placed by automatic annotation (unreviewed entries).

Sub-pathway: CoA from (R)-pantothenate
Step 1 of 5: pantothenate kinase (EC 2.7.1.33). Genes: coaX (SAMN04487987_1055, A0A1I1PYR7)
  (R)-pantothenate + ATP = (R)-4'-phosphopantothenate + ADP + H(+) [RHEA:16373]
Step 3 of 5: phosphopantothenoylcysteine decarboxylase (EC 4.1.1.36); phosphopantothenate--cysteine ligase (CTP) (EC 6.3.2.5). Genes: coaBC (SAMN04487987_108144, A0A1I1R4Y3)
  N-[(R)-4-phosphopantothenoyl]-L-cysteine + H(+) = (R)-4'-phosphopantetheine + CO2 [RHEA:16793]
  (R)-4'-phosphopantothenate + L-cysteine + CTP = N-[(R)-4-phosphopantothenoyl]-L-cysteine + CMP + diphosphate + H(+) [RHEA:19397]
Step 4 of 5: pantetheine-phosphate adenylyltransferase (EC 2.7.7.3). Genes: coaD (SAMN04487987_105156, A0A1I1Q3W3)
  (R)-4'-phosphopantetheine + ATP + H(+) = 3'-dephospho-CoA + diphosphate [RHEA:19801]
Step 5 of 5: dephospho-CoA kinase (EC 2.7.1.24). Genes: coaE (SAMN04487987_108150, A0A1I1R4U5)
  3'-dephospho-CoA + ATP = ADP + CoA + H(+) [RHEA:18245]
